Organism: Steinernema glaseri. Proteins placed by automatic annotation (unreviewed entries).

Sub-pathway: N-formimidoyl-L-glutamate from L-histidine
Step 2 of 3: urocanate hydratase (EC 4.2.1.49). Genes: A0A1I7YHI4, A0A1I7YYP1
  4-imidazolone-5-propanoate = trans-urocanate + H2O [RHEA:13101]
Step 3 of 3: imidazolonepropionase (EC 3.5.2.7). Genes: A0A1I7Y8F1
  4-imidazolone-5-propanoate + H2O = N-formimidoyl-L-glutamate [RHEA:23660]

Pathway: L-histidine degradation into L-glutamate (amino-acid degradation) in Steinernema glaseri.
